Organism: Carpinus fangiana
Source: MapMan bin assignment (PLAZA 5.0)

Subgroup 1 (3):
Cfa004405, Cfa005609, Cfa022023

Subgroup 2 (1):
Cfa004405

Subgroup 3 (1):
Cfa020401

K/HDEL-signature (2):
Cfa001102, Cfa015877

Membrane (3):
Cfa004335, Cfa018178, Cfa026363

MapMan bin: Vesicle trafficking > Golgi-ER retrograde trafficking > protein cargo receptor activities
Identifier: 22.2.2
Parent bin: Vesicle trafficking > Golgi-ER retrograde trafficking
Child terms with annotated genes: Vesicle trafficking > Golgi-ER retrograde trafficking > protein cargo receptor activities > cargo receptor (ERV-A) (3); Vesicle trafficking > Golgi-ER retrograde trafficking > protein cargo receptor activities > cargo receptor (ERV-B) (1); Vesicle trafficking > Golgi-ER retrograde trafficking > protein cargo receptor activities > cargo receptor (PDI-C) (1); Vesicle trafficking > Golgi-ER retrograde trafficking > protein cargo receptor activities > K/HDEL-signature cargo receptor (ERD2) (2); Vesicle trafficking > Golgi-ER retrograde trafficking > protein cargo receptor activities > membrane protein cargo receptor (RER1) (3)
